Vitamin B6 metabolism in Pseudomonas veronii 1YdBTEX2
Subsystem of Pseudomonas_veronii_1YdBTEX2_SEED_model (auz107/DS_Lab), a genome-scale metabolic model of Pseudomonas veronii 1YdBTEX2. It holds 12 reactions and 9 genes.
The model file names no subsystems; reactions are grouped by the subsystem or pathway that their identifiers have in BiGG, VMH, KEGG or MetaCyc, so a group may be only a fragment of its pathway.

1. ATP:pyridoxal 5'-phosphotransferase, EC 2.7.1.35
   Pyridoxal + ATP <-> Pyridoxal phosphate + ADP  (cytosol_0)
   Genes: kb|g.31903.CDS.5216

2. ATP:pyridoxal 5'-phosphotransferase, EC 2.7.1.35
   ATP + PM <-> Pyridoxamine phosphate + ADP  (cytosol_0)
   Genes: kb|g.31903.CDS.5216

3. Pyridoxamine-5'-phosphate:oxygen oxidoreductase (deaminating), EC 1.4.3.5
   H2O + Pyridoxamine phosphate + O2 -> Pyridoxal phosphate + NH3 + H2O2  (cytosol_0)
   Genes: kb|g.31903.CDS.690 or kb|g.31903.CDS.2724

4. ATP:pyridoxal 5'-phosphotransferase, EC 2.7.1.35
   ATP + Pyridoxol <-> ADP + Pyridoxine phosphate  (cytosol_0)
   Genes: kb|g.31903.CDS.5216

5. Pyridoxine 5-phosphate:oxygen oxidoreductase (deaminating), EC 1.4.3.5
   O2 + Pyridoxine phosphate -> Pyridoxal phosphate + H2O2  (cytosol_0)
   Genes: kb|g.31903.CDS.690 or kb|g.31903.CDS.2724

6. O-Phospho-4-hydroxy-L-threonine phospho-lyase (adding water), EC 4.2.3.1
   H2O + 4-(Phosphonooxy)-threonine -> 4-Hydroxy-L-threonine + H+ + Phosphate  (cytosol_0)
   Genes: kb|g.31903.CDS.1148

7. D-erythrose 4-phosphate:NAD+ oxidoreductase, EC 1.2.1.72
   D-Erythrose4-phosphate + H2O + NAD -> 2 H+ + NADH + 4-Phosphoerythronate  (cytosol_0)
   Genes: kb|g.31903.CDS.1017

8. 4-phospho-D-erythronate:NAD+ 2-oxidoreductase, EC 1.1.1.290
   NAD + 4-Phosphoerythronate <-> H+ + 2-Oxo-3-hydroxy-4-phosphobutanoate + NADH  (cytosol_0)
   Genes: kb|g.31903.CDS.4557

9. O-Phospho-4-hydroxy-L-threonine:2-oxoglutarate aminotransferase, EC 2.6.1.52
   4-(Phosphonooxy)-threonine + 2-Oxoglutarate <-> 2-Oxo-3-hydroxy-4-phosphobutanoate + L-Glutamate  (cytosol_0)
   Genes: kb|g.31903.CDS.4711

10. NAD-dependent threonine 4-phosphate dehydrogenase, EC 1.1.1.262
   NAD + 4-(Phosphonooxy)-threonine <-> H+ + 2-Amino-3-oxo-4-phosphonooxybutyrate + NADH  (cytosol_0)
   Genes: kb|g.31903.CDS.2939

11. rxn05116
   H+ + 2-Amino-3-oxo-4-phosphonooxybutyrate -> CO2 + 3-Amino-2-oxopropyl phosphate  (cytosol_0)
   Genes: unknown gene

12. pyridoxine 5'-phosphate synthase, EC 2.6.99.2
   1-deoxy-D-xylulose5-phosphate + 3-Amino-2-oxopropyl phosphate -> 2 H+ + 2 H2O + Phosphate + Pyridoxine phosphate  (cytosol_0)
   Genes: kb|g.31903.CDS.403